XMP biosynthesis via salvage pathway in Thermincola carboxydiphila JR

Class: Purine metabolism. Proteins placed by automatic annotation (unreviewed entries).

Sub-pathway: XMP from xanthine
Step 1 of 1: xanthine phosphoribosyltransferase (EC 2.4.2.22). Genes: xpt (TherJR_0876, D5XD95)
  XMP + diphosphate = xanthine + 5-phospho-alpha-D-ribose 1-diphosphate [RHEA:10800]
